Nucleotide Salvage Pathway in Spiroplasma citri R8 A2
Subsystem of EMBL GEMs Spiroplasma citri R8 A2, a genome-scale metabolic model of Spiroplasma citri R8 A2. It holds 43 reactions and 18 genes.
The model file names no subsystems; reactions are grouped by the subsystem or pathway that their identifiers have in BiGG, VMH, KEGG or MetaCyc, so a group may be only a fragment of its pathway.

1. Adenylate kinase, EC 2.7.4.3
   AMP + ATP ⇌ 2 ADP  (cytosol)
   Genes: SCITRI_RS01665 [WP_071936959_1]

2. Adentylate kinase (GTP), EC 2.7.4.4
   AMP + GTP ⇌ ADP + GDP  (cytosol)
   Genes: SCITRI_RS01665 [WP_071936959_1]

3. Adenosine kinase, EC 2.7.1.74
   Adenosine + ATP → ADP + AMP + H+  (cytosol)
   Genes: SCITRI_RS02490 [WP_004028620_1] or SCITRI_RS01665 [WP_071936959_1]

4. ATP amine hydrolysis (spontaneous), EC 3.5.4.18
   ATP + H+ + H2O → ITP + Ammonium  (cytosol)
   Genes: none (spontaneous)

5. Adentylate kinase (ITP)
   AMP + ITP ⇌ ADP + IDP  (cytosol)
   Genes: SCITRI_RS01665 [WP_071936959_1]

6. Nucleoside-triphosphatase (ITP), EC 3.6.1.5
   H2O + ITP → H+ + IDP + Phosphate  (cytosol)
   Genes: rsgA [WP_071937843_1]

7. Nucleoside triphosphate pyrophosphorylase (itp), EC 3.6.1.8
   H2O + ITP → H+ + IMP + Diphosphate  (cytosol)
   Genes: rdgB [WP_071937123_1]

8. Cytosine deaminase, EC 3.5.4.1
   Cytosine + H+ + H2O → Ammonium + Uracil  (cytosol)
   Genes: SCITRI_RS00035 [WP_071890247_1]

9. Deoxyuridine phosphorylase, EC 2.4.2.4
   Deoxyuridine + Phosphate ⇌ 2-Deoxy-D-ribose 1-phosphate + Uracil  (cytosol)
   Genes: deoD [WP_004028681_1] or SCITRI_RS02470 [WP_071937087_1]

10. Purine-nucleoside phosphorylase (Deoxyadenosine), EC 2.4.2.1
   Deoxyadenosine + Phosphate ⇌ 2-Deoxy-D-ribose 1-phosphate + Adenine  (cytosol)
   Genes: deoD [WP_004028681_1]

11. Purine-nucleoside phosphorylase (Deoxyguanosine), EC 2.4.2.4
   Deoxyguanosine + Phosphate ⇌ 2-Deoxy-D-ribose 1-phosphate + Guanine  (cytosol)

12. Thymidine phosphorylase, EC 2.4.2.4
   Phosphate + Thymidine ⇌ 2-Deoxy-D-ribose 1-phosphate + Thymine  (cytosol)
   Genes: SCITRI_RS02470 [WP_071937087_1]

13. Guanine deaminase, EC 3.5.4.3
   Guanine + H+ + H2O → Ammonium + Xanthine  (cytosol)
   Genes: SCITRI_RS00035 [WP_071890247_1]

14. Guanine phosphoribosyltransferase, EC 2.4.2.8
   Guanine + 5-Phospho-alpha-D-ribose 1-diphosphate → GMP + Diphosphate  (cytosol)
   Genes: hpt [WP_071936982_1] or SCITRI_RS03735 [WP_071937280_1] or hpt [WP_071937792_1]

15. Guanylate kinase (GMP:ATP), EC 2.7.4.8
   ATP + GMP ⇌ ADP + GDP  (cytosol)
   Genes: gmk [WP_071937034_1]

16. Adenine phosphoribosyltransferase, EC 2.4.2.8
   Adenine + 5-Phospho-alpha-D-ribose 1-diphosphate → AMP + Diphosphate  (cytosol)
   Genes: SCITRI_RS03735 [WP_071937280_1]

17. Purine-nucleoside phosphorylase (Adenosine), EC 2.4.2.1
   Adenosine + Phosphate ⇌ Adenine + Alpha-D-Ribose 1-phosphate  (cytosol)
   Genes: deoD [WP_004028681_1]

18. Pyrimidine-nucleoside phosphorylase (uracil), EC 2.4.2.3
   Phosphate + Uridine ⇌ Alpha-D-Ribose 1-phosphate + Uracil  (cytosol)
   Genes: SCITRI_RS02470 [WP_071937087_1]

19. Uracil phosphoribosyltransferase, EC 2.4.2.9
   5-Phospho-alpha-D-ribose 1-diphosphate + Uracil → Diphosphate + UMP  (cytosol)
   Genes: upp [WP_071891621_1]

20. UMP kinase, EC 2.7.4.4
   ATP + UMP ⇌ ADP + UDP  (cytosol)
   Genes: WP_071937015.1 or pyrH [WP_071937055_1]

21. Cytidylate kinase (CMP), EC 2.7.4.25
   ATP + CMP ⇌ ADP + CDP  (cytosol)
   Genes: WP_071937015.1

22. Cytidylate kinase (dCMP), EC 2.7.4.25
   ATP + DCMP ⇌ ADP + DCDP  (cytosol)
   Genes: WP_071937015.1

23. Deoxyadenylate kinase, EC 2.7.4.3
   ATP + DAMP ⇌ ADP + DADP  (cytosol)
   Genes: SCITRI_RS01665 [WP_071936959_1]

24. Deoxyguanylate kinase (dGMP:ATP), EC 2.7.4.8
   ATP + DGMP ⇌ ADP + DGDP  (cytosol)
   Genes: gmk [WP_071937034_1]

25. Deoxyuridine kinase (ATP:Deoxyuridine), EC 2.7.1.21
   ATP + Deoxyuridine → ADP + DUMP + H+  (cytosol)
   Genes: SCITRI_RS00260 [WP_071890392_1]

26. Thymidylate synthase, EC 2.1.1.45
   DUMP + 5,10-Methylenetetrahydrofolate → 7,8-Dihydrofolate + DTMP  (cytosol)
   Genes: thyA [WP_071937084_1]

27. DTMP kinase, EC 2.7.4.9
   ATP + DTMP ⇌ ADP + DTDP  (cytosol)
   Genes: tmk [WP_071890255_1]

28. Nucleoside-diphosphate kinase (ATP:dTDP), EC 2.7.4.6
   ATP + DTDP ⇌ ADP + DTTP  (cytosol)

29. Uridylate kinase (dUMP), EC 2.7.4.9
   ATP + DUMP ⇌ ADP + DUDP  (cytosol)
   Genes: tmk [WP_071890255_1] or WP_071937015.1 or pyrH [WP_071937055_1]

30. Nucleoside-diphosphate kinase (ATP:dUDP), EC 2.7.4.6
   ATP + DUDP ⇌ ADP + DUTP  (cytosol)

31. GTP amine hydrolysis (spontaneous)
   GTP + H+ + H2O → Ammonium + XTP  (cytosol)
   Genes: none (spontaneous)

32. Nucleoside triphosphate pyrophosphorylase (xtp), EC 3.6.1.66
   H2O + XTP → H+ + Diphosphate + Xanthosine 5'-phosphate  (cytosol)
   Genes: rdgB [WP_071937123_1]

33. Hypoxanthine phosphoribosyltransferase (Hypoxanthine), EC 2.4.2.8
   Hypoxanthine + 5-Phospho-alpha-D-ribose 1-diphosphate → IMP + Diphosphate  (cytosol)
   Genes: hpt [WP_071936982_1] or hpt [WP_071937792_1]

34. Nicotinate-nucleotide adenylyltransferase, EC 2.7.7.18
   ATP + H+ + Nicotinate D-ribonucleotide ⇌ Deamino-NAD+ + Diphosphate  (cytosol)
   Genes: SCITRI_RS04895 [WP_071937460_1]

35. 5'-nucleotidase (dGMP), EC 3.1.3.89
   DGMP + H2O → Deoxyguanosine + Phosphate  (cytosol)

36. Nucleoside-triphosphatase (GTP), EC 3.6.5.6
   GTP + H2O → GDP + H+ + Phosphate  (cytosol)
   Genes: rsgA [WP_071937843_1]

37. Nucleoside-triphosphatase (CTP), EC 3.6.1.5
   CTP + H2O → CDP + H+ + Phosphate  (cytosol)
   Genes: rsgA [WP_071937843_1]

38. Pyruvate kinase(2), EC 2.7.1.40
   H+ + Phosphoenolpyruvate + UDP → Pyruvate + UTP  (cytosol)

39. Ribonucleoside triphosphate reductase  UTP, EC 1.17.4.2
   Reduced thioredoxin + UTP → DUTP + H2O + Oxidized thioredoxin  (cytosol)
   Genes: trxA [WP_004027799_1]

40. Ribonucleoside triphosphate reductase  ATP, EC 1.17.4.2
   ATP + Reduced thioredoxin → DATP + H2O + Oxidized thioredoxin  (cytosol)
   Genes: trxA [WP_004027799_1]

41. Ribonucleoside triphosphate reductase  GTP, EC 1.17.4.2
   GTP + Reduced thioredoxin → DGTP + H2O + Oxidized thioredoxin  (cytosol)
   Genes: trxA [WP_004027799_1]

42. Ribonucleoside triphosphate reductase  CTP, EC 1.17.4.2
   CTP + Reduced thioredoxin → DCTP + H2O + Oxidized thioredoxin  (cytosol)
   Genes: trxA [WP_004027799_1]

43. Thymidine kinase (ATP:thymidine), EC 2.7.1.21
   ATP + Thymidine → ADP + DTMP + H+  (cytosol)
   Genes: SCITRI_RS00260 [WP_071890392_1]

Genes: SCITRI_RS01665, SCITRI_RS02490, SCITRI_RS03735, SCITRI_RS00035, WP_071937015.1, gmk, tmk, SCITRI_RS00260, deoD, SCITRI_RS02470, hpt, SCITRI_RS04895, rsgA, rdgB, trxA, thyA, pyrH, upp